Pathway: Glycine, serine and threonine metabolism - Gemmata obscuriglobus
KEGG pathway gog00260
Organism: Gemmata obscuriglobus (Prokaryotes > Bacteria > Planctomycetota > Gemmata)
Derived from the reference map by orthology, which does not show that the pathway is active here.
Class: Metabolism > Amino acid metabolism

Glycine cleavage system (module M00621, complete in this genome):
Step 1: Glycine + Lipoylprotein <=> [Protein]-S8-aminomethyldihydrolipoyllysine + CO2 (R03425, EC 1.4.4.2). Catalysed by glycine cleavage system P protein (glycine dehydrogenase) subunit 1: C1280_04095; glycine cleavage system P protein (glycine dehydrogenase) subunit 2: C1280_04075.
Step 2: [Protein]-S8-aminomethyldihydrolipoyllysine + Tetrahydrofolate <=> Dihydrolipoylprotein + 5,10-Methylenetetrahydrofolate + Ammonia (R04125, EC 2.1.2.10). Catalysed by glycine cleavage system T protein (aminomethyltransferase): gcvT (C1280_04105).
Step 3: Dihydrolipoylprotein => Lipoylprotein. Dihydrolipoylprotein + NAD+ <=> Lipoylprotein + NADH + H+ (R03815, EC 1.8.1.4). Catalysed by dihydrolipoyl dehydrogenase: lpdA (C1280_32540), lpdA (C1280_37035).
Step 4: From the substrate of step 2: Glycine + Tetrahydrofolate => Ammonia + 5,10-Methylenetetrahydrofolate. Glycine + Tetrahydrofolate + NAD+ <=> 5,10-Methylenetetrahydrofolate + Ammonia + CO2 + NADH + H+ (R01221, EC 1.4.1.27). Catalysed by glycine cleavage system P protein (glycine dehydrogenase) subunit 1: C1280_04095; glycine cleavage system P protein (glycine dehydrogenase) subunit 2: C1280_04075; dihydrolipoyl dehydrogenase: lpdA; glycine cleavage system T protein (aminomethyltransferase): gcvT; glycine cleavage system H protein: gcvH (C1280_04100), C1280_15475.

Cysteine biosynthesis, homocysteine + serine => cysteine (module M00338, complete in this genome):
Step 1: L-Serine + L-Homocysteine => L-Cystathionine. L-Serine + L-Homocysteine <=> L-Cystathionine + H2O (R01290, EC 4.2.1.22). Catalysed by cystathionine beta-synthase: C1280_22715.
Step 2: L-Cystathionine <=> L-Cysteine. L-Cystathionine + H2O <=> L-Cysteine + Ammonia + 2-Oxobutanoate (R01001, EC 4.4.1.1). Catalysed by cystathionine gamma-lyase: C1280_22735.

Threonine biosynthesis, aspartate => homoserine => threonine (module M00018, partly present):
Step 1: L-Aspartate => 4-Phospho-L-aspartate. ATP + L-Aspartate <=> ADP + 4-Phospho-L-aspartate (R00480, EC 2.7.2.4). Catalysed by aspartate kinase: C1280_12920.
Step 2: 4-Phospho-L-aspartate => L-Aspartate 4-semialdehyde. L-Aspartate 4-semialdehyde + Orthophosphate + NADP+ <=> 4-Phospho-L-aspartate + NADPH + H+ (R02291, EC 1.2.1.11). Catalysed by aspartate-semialdehyde dehydrogenase: C1280_00910.
Step 3: L-Aspartate 4-semialdehyde <=> L-Homoserine. L-Homoserine + NAD+ <=> L-Aspartate 4-semialdehyde + NADH + H+ (R01773, EC 1.1.1.3). Catalysed by homoserine dehydrogenase: C1280_35555. Alternatively: L-Homoserine + NADP+ <=> L-Aspartate 4-semialdehyde + NADPH + H+ (R01775, EC 1.1.1.3). Catalysed by homoserine dehydrogenase: C1280_35555.
Step 4: L-Homoserine => O-Phospho-L-homoserine. Reaction R01771. No gene is listed for this step.
Step 5: O-Phospho-L-homoserine => L-Threonine. O-Phospho-L-homoserine + H2O <=> L-Threonine + Orthophosphate (R01466, EC 4.2.3.1). Catalysed by threonine synthase: C1280_04225, C1280_06045, thrC (C1280_10990).

Betaine degradation, bacteria, betaine => pyruvate (module M00975, partly present):
Step 1: Betaine => N,N-Dimethylglycine. Reaction R13016. No gene is listed for this step.
Step 2: N,N-Dimethylglycine => Sarcosine. Reaction R01564 or R01565 or R13028. No gene is listed for this step.
Step 3: Sarcosine => Glycine. Sarcosine + H2O + Oxygen <=> Glycine + Formaldehyde + Hydrogen peroxide (R00610, EC 1.5.3.1). Catalysed by sarcosine oxidase: C1280_16415.
Step 4: Glycine <=> L-Serine. 5,10-Methylenetetrahydrofolate + Glycine + H2O <=> Tetrahydrofolate + L-Serine (R00945, EC 2.1.2.1). Catalysed by glycine hydroxymethyltransferase: glyA (C1280_16255).
Step 5: L-Serine => Pyruvate. L-Serine <=> Pyruvate + Ammonia (R00220, EC 4.3.1.19). Catalysed by threonine dehydratase: ilvA (C1280_23345).

Further reactions:
  3-Phospho-D-glycerate <=> 3-Phosphonooxypyruvate. 3-Phospho-D-glycerate + NAD+ <=> 3-Phosphonooxypyruvate + NADH + H+ (R01513, EC 1.1.1.95). Catalysed by D-3-phosphoglycerate dehydrogenase / 2-oxoglutarate reductase: C1280_15825.
  L-Threonine <=> Glycine. L-Threonine <=> Glycine + Acetaldehyde (R00751, EC 4.1.2.48). Catalysed by threonine aldolase: C1280_22040.
  Glycine <=> L-2-Amino-3-oxobutanoic acid. Acetyl-CoA + Glycine <=> CoA + L-2-Amino-3-oxobutanoic acid (R00371, EC 2.3.1.29). Catalysed by glycine C-acetyltransferase: kbl (C1280_29205).
  Glycine <=> Glyoxylate. Glycine + 2-Oxoglutarate <=> Glyoxylate + L-Glutamate (R00372, EC 2.6.1.44). Catalysed by alanine-glyoxylate transaminase / serine-glyoxylate transaminase / serine-pyruvate transaminase: C1280_14580.
  Glycine => Guanidinoacetate. L-Arginine + Glycine <=> L-Ornithine + Guanidinoacetate (R00565, EC 2.1.4.1). Catalysed by glycine amidinotransferase: C1280_30850.
  Glycine <=> L-Allothreonine. L-Allothreonine <=> Glycine + Acetaldehyde (R06171, EC 4.1.2.48). Catalysed by threonine aldolase: C1280_22040.
  L-Threonine => 2-Oxobutanoate. L-Threonine <=> 2-Oxobutanoate + Ammonia (R00996, EC 4.3.1.19). Catalysed by threonine dehydratase: ilvA.
  L-Serine <=> Hydroxypyruvate. L-Serine + Pyruvate <=> Hydroxypyruvate + L-Alanine (R00585, EC 2.6.1.51). Catalysed by alanine-glyoxylate transaminase / serine-glyoxylate transaminase / serine-pyruvate transaminase: C1280_14580.
  L-Serine <=> Glycine. L-Serine + Glyoxylate <=> Hydroxypyruvate + Glycine (R00588, EC 2.6.1.45). Catalysed by alanine-glyoxylate transaminase / serine-glyoxylate transaminase / serine-pyruvate transaminase: C1280_14580.
  L-Serine => L-Cysteine. L-Serine + Hydrogen sulfide <=> L-Cysteine + H2O (R00891, EC 4.2.1.22). Catalysed by cystathionine beta-synthase: C1280_22715.
  L-Serine => L-Tryptophan. L-Serine + Indoleglycerol phosphate <=> L-Tryptophan + D-Glyceraldehyde 3-phosphate + H2O (R02722, EC 4.2.1.20). Catalysed by tryptophan synthase alpha chain: C1280_36930; tryptophan synthase beta chain: trpB (C1280_00650).
  D-Glycerate => 2-Phospho-D-glycerate. D-Glycerate + ATP <=> 2-Phospho-D-glycerate + ADP (R08572, EC 2.7.1.165). Catalysed by glycerate 2-kinase: C1280_12975.
  2-Phospho-D-glycerate <=> 3-Phospho-D-glycerate (R01518, EC 5.4.2.12). Catalysed by 2,3-bisphosphoglycerate-independent phosphoglycerate mutase: C1280_15510, C1280_34005.

Modules complete in this genome:
  Cysteine biosynthesis, homocysteine + serine => cysteine (M00338)
  Glycine cleavage system (M00621)
